Lactobacillus rogosae strain ATCC 27753 (Tjmoutinho/Lactobacillus): Glycolysis / Gluconeogenesis
Organism: [Lactobacillus] rogosae
16 reactions and 19 genes.
The model file names no subsystems; reactions are grouped by the subsystem or pathway that their identifiers have in BiGG, VMH, KEGG or MetaCyc, so a group may be only a fragment of its pathway.

1. ATP:oxaloacetate carboxy-lyase (transphosphorylating;phosphoenolpyruvate-forming) (rxn00247_c), EC 4.1.1.49
   ATP + Oxaloacetate => ADP + CO2 + Phosphoenolpyruvate  (cytosol)
   Genes: 706562_._3_._peg_._1865

2. ITP:oxaloacetate carboxy-lyase (adding ITP; phosphoenolpyruvate-forming) (rxn00519_c), EC 4.1.1.32
   Oxaloacetate + ITP <=> CO2 + Phosphoenolpyruvate + IDP  (cytosol)
   Genes: 706562_._3_._peg_._1494

3. ATP:pyruvate 2-O-phosphotransferase (rxn00148_c), EC 2.7.1.40
   ATP + Pyruvate <=> ADP + Phosphoenolpyruvate + H+  (cytosol)
   Genes: 706562_._3_._peg_._421

4. 2-phospho-D-glycerate hydro-lyase (phosphoenolpyruvate-forming) (rxn00459_c), EC 4.2.1.11
   2-Phospho-D-glycerate <=> H2O + Phosphoenolpyruvate  (cytosol)
   Genes: 706562_._3_._peg_._1763 or 706562_._3_._peg_._2381

5. D-Glyceraldehyde-3-phosphate:NAD+ oxidoreductase(phosphorylating) (rxn00781_c), EC 1.2.1.12, 1.2.1.59
   NAD + Phosphate + Glyceraldehyde3-phosphate <=> NADH + H+ + 1,3-Bisphospho-D-glycerate  (cytosol)
   Genes: 706562_._3_._peg_._1525

6. ATP:3-phospho-D-glycerate 1-phosphotransferase (rxn01100_c), EC 2.7.2.3
   ATP + 3-Phosphoglycerate <=> ADP + 1,3-Bisphospho-D-glycerate  (cytosol)
   Genes: 706562_._3_._peg_._1524

7. GTP:oxaloacetate carboxy-lyase (adding GTP;phosphoenolpyruvate-forming) (rxn00305_c), EC 4.1.1.32
   Oxaloacetate + GTP => CO2 + GDP + Phosphoenolpyruvate  (cytosol)
   Genes: 706562_._3_._peg_._1494

8. (S)-Lactate:NAD+ oxidoreductase (rxn00499_c), EC 1.1.1.27
   NAD + L-Lactate <=> NADH + Pyruvate + H+  (cytosol)
   Genes: 706562_._3_._peg_._1281 or 706562_._3_._peg_._1281

9. pyruvate:thiamin diphosphate acetaldehydetransferase (decarboxylating) (rxn00011_c), EC 1.2.4.1, 2.2.1.6, 4.1.1.1
   Pyruvate + TPP + H+ => CO2 + 2-Hydroxyethyl-ThPP  (cytosol)
   Genes: 706562_._3_._peg_._1065 and 706562_._3_._peg_._2490

10. D-glyceraldehyde-3-phosphate aldose-ketose-isomerase (rxn00747_c), EC 5.3.1.1
   Glyceraldehyde3-phosphate <=> Glycerone-phosphate  (cytosol)
   Genes: 706562_._3_._peg_._1523

11. ATP:beta-D-glucose 6-phosphotransferase (rxn01169_c), EC 2.7.1.1, 2.7.1.2
   ATP + beta-D-Glucose <=> ADP + H+ + beta-D-Glucose 6-phosphate  (cytosol)
   Genes: 706562_._3_._peg_._72

12. beta-D-Glucose 6-phosphate ketol-isomerase (rxn02380_c), EC 5.3.1.9
   beta-D-Glucose 6-phosphate <=> D-fructose-6-phosphate  (cytosol)
   Genes: 706562_._3_._peg_._1978

13. alpha-D-Glucose 6-phosphate ketol-isomerase (rxn01977_c), EC 5.1.3.15, 5.3.1.9
   D-glucose-6-phosphate <=> beta-D-Glucose 6-phosphate  (cytosol)
   Genes: 706562_._3_._peg_._1978

14. D-Glucose-1-phosphate:D-glucose-1-phosphate 6-phosphotransferase (rxn00705_c), EC 2.7.1.41
   2 H+ + 2 Glucose-1-phosphate <=> D-Glucose + alpha-D-glucose-1,6-biphosphate  (cytosol)
   Genes: 706562_._3_._peg_._1855 or 706562_._3_._peg_._1945 or 706562_._3_._peg_._249

15. 2-Phospho-D-glycerate 2,3-phosphomutase (rxn01106_c), EC 5.4.2.1, 5.4.2.11, 5.4.2.12
   2-Phospho-D-glycerate <=> 3-Phosphoglycerate  (cytosol)
   Genes: 706562_._3_._peg_._1832 or 706562_._3_._peg_._1522

16. Ethanol:NAD+ oxidoreductase (rxn00543_c), EC 1.1.1.1, 1.1.1.71
   NAD + Ethanol <=> NADH + H+ + Acetaldehyde  (cytosol)
   Genes: 706562_._3_._peg_._1208 or 706562_._3_._peg_._1208

Genes: 706562_._3_._peg_._1865, 706562_._3_._peg_._1494, 706562_._3_._peg_._421, 706562_._3_._peg_._1525, 706562_._3_._peg_._1978, 706562_._3_._peg_._1281, 706562_._3_._peg_._1523, 706562_._3_._peg_._72, 706562_._3_._peg_._1855, 706562_._3_._peg_._1945, 706562_._3_._peg_._249, 706562_._3_._peg_._1524, 706562_._3_._peg_._1832, 706562_._3_._peg_._1522, 706562_._3_._peg_._1208, 706562_._3_._peg_._1065, 706562_._3_._peg_._2490, 706562_._3_._peg_._1763, 706562_._3_._peg_._2381